Organism: Sorangium cellulosum So ce56. Proteins placed by automatic annotation (unreviewed entries).

Other members. Genes: sce9323 (A9GHH1)

Pathway: (R,R)-butane-2,3-diol biosynthesis (polyol metabolism) in Sorangium cellulosum So ce56.
